Photosynthesis > photophosphorylation > photosystem II > assembly > thylakoid biogenesis factor (CPSFL1)
Coffea canephora, MapMan bin assignment (PLAZA 5.0)

Identifier: 1.1.1.3.25
Parent bin: Photosynthesis > photophosphorylation > photosystem II > assembly

Genes assigned to this bin (1):
- Cc04_g12360
